Ubiquinone biosynthesis in Terasakiella magnetica

Class: Cofactor biosynthesis. Proteins placed by automatic annotation (unreviewed entries).

Member: 4-hydroxybenzoate polyprenyltransferase (EC 2.5.1.39). Genes: ubiA (MTBPR1_40196, A0A1C3RIS5)
  all-trans-octaprenyl diphosphate + 4-hydroxybenzoate = 4-hydroxy-3-(all-trans-octaprenyl)benzoate + diphosphate [RHEA:27782]
Member: 2-methoxy-6-polyprenyl-1,4-benzoquinol methylase (EC 2.1.1.201); demethylmenaquinone methyltransferase (EC 2.1.1.163). Genes: ubiE (MTBPR1_40009, A0A1C3RI82)
  a 2-methoxy-6-(all-trans-polyprenyl)benzene-1,4-diol + S-adenosyl-L-methionine = a 5-methoxy-2-methyl-3-(all-trans-polyprenyl)benzene-1,4-diol + S-adenosyl-L-homocysteine + H(+) [RHEA:28286]
  a 2-demethylmenaquinol + S-adenosyl-L-methionine = a menaquinol + S-adenosyl-L-homocysteine + H(+) [RHEA:42640]
Member: 3-demethylubiquinol 3-O-methyltransferase (EC 2.1.1.64); 2-polyprenyl-6-hydroxyphenol methylase (EC 2.1.1.222). Genes: ubiG (MTBPR1_170017, A0A1C3RFP0)
  a 3-demethylubiquinol + S-adenosyl-L-methionine = a ubiquinol + S-adenosyl-L-homocysteine + H(+) [RHEA:44380]
  a 3-(all-trans-polyprenyl)benzene-1,2-diol + S-adenosyl-L-methionine = a 2-methoxy-6-(all-trans-polyprenyl)phenol + S-adenosyl-L-homocysteine + H(+) [RHEA:31411]
Member: 3-demethoxyubiquinol 3-hydroxylase (EC 1.14.99.60). Genes: coq7 (MTBPR1_50184, A0A1C3RJI5)
  a 5-methoxy-2-methyl-3-(all-trans-polyprenyl)benzene-1,4-diol + AH2 + O2 = a 3-demethylubiquinol + A + H2O [RHEA:50908]
Other members. Genes: MTBPR1_20104 (A0A1C3RG22), ubiB (MTBPR1_40010, A0A1C3RI86), yhbU (MTBPR1_60117, A0A1C3RJZ2), ubiV (MTBPR1_60116, A0A1C3RK53)
